L-methionine biosynthesis via de novo pathway in Couchioplanes caeruleus subsp. caeruleus

Class: Amino-acid biosynthesis. Proteins placed by automatic annotation (unreviewed entries).

Sub-pathway: L-homoserine from L-aspartate
Step 1 of 3: aspartate kinase (EC 2.7.2.4). Genes: BG844_21470 (A0A1K0G4T1)
  L-aspartate + ATP = 4-phospho-L-aspartate + ADP [RHEA:23776]
Step 2 of 3: aspartate-semialdehyde dehydrogenase (EC 1.2.1.11). Genes: asd (BG844_33030, A0A1K0FBL1), asd (BG844_21465, A0A1K0FHI4)
  L-aspartate 4-semialdehyde + phosphate + NADP(+) = 4-phospho-L-aspartate + NADPH + H(+) [RHEA:24284]
Step 3 of 3: homoserine dehydrogenase (EC 1.1.1.3). Genes: BG844_32505 (A0A1K0FC10)
  L-homoserine + NAD(+) = L-aspartate 4-semialdehyde + NADH + H(+) [RHEA:15757]
  L-homoserine + NADP(+) = L-aspartate 4-semialdehyde + NADPH + H(+) [RHEA:15761]

Sub-pathway: L-methionine from L-homocysteine (MetE route)
Step 1 of 1: 5-methyltetrahydropteroyltriglutamate--homocysteine S-methyltransferase (EC 2.1.1.14). Genes: metE (BG844_17580, A0A1K0FJS2)
  5-methyltetrahydropteroyltri-L-glutamate + L-homocysteine = tetrahydropteroyltri-L-glutamate + L-methionine [RHEA:21196]

Sub-pathway: L-methionine from L-homocysteine (MetH route)
Step 1 of 1: methionine synthase (EC 2.1.1.13). Genes: BG844_24945 (A0A1K0FFQ7)
  (6S)-5-methyl-5,6,7,8-tetrahydrofolate + L-homocysteine = (6S)-5,6,7,8-tetrahydrofolate + L-methionine [RHEA:11172]
